MapMan bin: Photosynthesis > photorespiration > glycerate:glycolate transporter
Species: Oropetium thomaeum
Database: MapMan bin assignment (PLAZA 5.0)
Identifier: 1.3.8
Parent bin: Photosynthesis > photorespiration

Genes assigned to this bin (1):
- Ot_Chr1_g20172
